acetaldehyde biosynthesis I

Organism: Zea mays
Source: MaizeCyc Gramene table (computationally predicted pathway/genome database)

Steps:
1. H+ + pyruvate => acetaldehyde + CO2 (EC 4.1.1.1; RXN-6161)
   enzyme: Pyruvate decarboxylase, encoded by GBWI-83385, GBWI-55979, GBWI-50736, GBWI-75545, GBWI-60835, GBWI-54563
2. acetaldehyde + NADH + H+ <=> ethanol + NAD+ (EC 1.1.1.1; ALCOHOL-DEHYDROG-RXN)
   enzyme: Protein-synthesizing GTPase, encoded by GBWI-79145, GBWI-49877
   enzyme: alcohol dehydrogenase (NAD), encoded by GBWI-70669, GBWI-81855, GBWI-57012, GBWI-78441, GBWI-71449, GBWI-72982, GBWI-50314, GBWI-58006, GBWI-68842, GBWI-68967, GBWI-74471, GBWI-58879, GBWI-79065, GBWI-86484, GBWI-86486
   enzyme: Alcohol dehydrogenase, encoded by GBWI-52588, GBWI-52492, GBWI-58933, GBWI-67151

Genes (27): GBWI-83385, GBWI-55979, GBWI-50736, GBWI-75545, GBWI-60835, GBWI-54563, GBWI-79145, GBWI-70669, GBWI-81855, GBWI-57012, GBWI-52588, GBWI-78441, GBWI-52492, GBWI-49877, GBWI-71449, GBWI-72982, GBWI-50314, GBWI-58006, GBWI-68842, GBWI-68967, GBWI-74471, GBWI-58879, GBWI-58933, GBWI-79065, GBWI-67151, GBWI-86484, GBWI-86486

Identifier: PWY-6333
Synonyms: anoxic acetaldehyde biosynthesis; flooding related acetaldehyde biosynthesis
Pathway class: Acetaldehyde Biosynthesis
Linked pathways: pyruvate -> glycolysis I
Evidence in the reference record: experimental
References: PMID 12857811

Summary (from the reference record of this pathway):
Acetaldehyde is one of the products that are released by plants into the atmosphere. This compound is reactive and of immense interest to atmospheric chemists, who are not able to account for large amounts of biogenic acetaldehyde [PMID 19538397]. This pathway describes the biosynthesis of acetaldehyde under flooding conditions. Under these conditions acetaldehyde is primarily emmited from the roots. One source of acetaldehyde is ethanol, which is produced under anoxic conditions. The ethanol is reduced to acetaldehyde by alcohol dehydrogenase enzymes. Another source for acetaldehyde is pyruvate. The roots use glycosis as the main source of ATP under flooding, resulting in pyruvate formation. The pyruvate is decarboxylated by the pyruvate decarboxylase (PDC) to form acetaldehyde. Pyruvic decarboxylase (PDC) is essential for the survival of plants under anaerobic conditions [PMID 8806407]. Sequence comparison of cis-regulating signals of acetaldehyde dehydrogenase (adh) from different species such as Nicotiana tabacum, Pisum sativum and Zea mays showed that a short stretch of the promoter region may be involved in the anaerobic regulation of plant adh genes [PMID 3309331].
